MapMan bin: Protein homeostasis > ubiquitin-proteasome system > N-degron pathways > Ac/N-degron pathway > Doa10 E3 ubiquitin ligase complex > E2 ubiquitin-conjugating component Ubc32
Species: Olea europaea
Database: MapMan bin assignment (PLAZA 5.0)
Identifier: 19.2.1.1.1.2
Parent bin: Protein homeostasis > ubiquitin-proteasome system > N-degron pathways > Ac/N-degron pathway > Doa10 E3 ubiquitin ligase complex

Genes assigned to this bin (5):
- Oeu003758.1
- Oeu019973.1
- Oeu031065.1
- Oeu032018.1
- Oeu046575.1
